D-glycero-D-manno-heptose 7-phosphate biosynthesis in Buttiauxella noackiae ATCC 51607

Class: Carbohydrate biosynthesis. Proteins placed by automatic annotation (unreviewed entries).

Sub-pathway: D-glycero-alpha-D-manno-heptose 7-phosphate and D-glycero-beta-D-manno-heptose 7-phosphate from sedoheptulose 7-phosphate
Step 1 of 1: D-sedoheptulose-7-phosphate isomerase (EC 5.3.1.28). Genes: gmhA (M979_0025, A0A1B7I1C4)
  2 D-sedoheptulose 7-phosphate = D-glycero-alpha-D-manno-heptose 7-phosphate + D-glycero-beta-D-manno-heptose 7-phosphate [RHEA:27489]
